Carbohydrate-active enzymes of one genome, by CAZy family (locus or protein name [GenBank protein]).
Glycoside Hydrolases (GH) in 36 proteins; GlycosylTransferases (GT) in 61 proteins; Polysaccharide Lyases (PL) in 1 proteins; Carbohydrate Esterases (CE) in 8 proteins; Carbohydrate-Binding Modules (CBM) in 6 proteins

GH1
  BRADO1577 [CAL75457.1]
  BRADO3844 [CAL77609.1]
GH3
  BRADO0591 [CAL74527.1]
  BRADO3953 [CAL77710.1]
  BRADO4050 [CAL77802.1]
GH4
  BRADO2867 [CAL76676.1]
GH13
  BRADO0511 [CAL74450.1]
  BRADO0512 [CAL74451.1]
  BRADO5816 [CAL79480.1]
  BRADO5820 [CAL79484.1]
GH15
  BRADO5814 [CAL79478.1]
GH17
  BRADO3757 [CAL77527.1]
GH17+GT2
  BRADO3754 [CAL77525.1]
GH23
  BRADO2222 [CAL76063.1]
  BRADO4476 [CAL78216.1]
  BRADO4536 [CAL78273.1]
  BRADO5708 [CAL79377.1]
  BRADO2986 [CAL76792.1]
GH31
  BRADO4392 [CAL78135.1]
GH39
  BRADO7045 [CAL80629.1]
GH77
  BRADO5815 [CAL79479.1]
GH102
  BRADO0205 [CAL74170.1]
GH103
  BRADO1088 [CAL75001.1]
  BRADO1365 [CAL75260.1]
  BRADO1665 [CAL75543.1]
  BRADO1935 [CAL75798.1]
  BRADO3580 [CAL77359.1]
  BRADO4023 [CAL77775.1]
  BRADO5736 [CAL79404.1]
GH176
  BRADO2429 [CAL76254.1]
GH186
  BRADO1947 (MdoG) [CAL75809.1]
GT2
  BRADO0168 [CAL74134.1]
  BRADO1946 [CAL75808.1]
  BRADO1956 [CAL75818.1]
  BRADO2209 [CAL76054.1]
  BRADO2877 [CAL76686.1]
  BRADO3917 [CAL77677.1]
  BRADO4753 [CAL78480.1]
  BRADO4817 [CAL78543.1]
  BRADO5182 [CAL78874.1]
  BRADO5196 (fragment) [CAL78887.1]
  BRADO6108 [CAL79760.1]
  BRADO7024 [CAL80610.1]
  BRADO7025 [CAL80611.1]
  BRADO7101 [CAL80684.1]
GT2+GTnc
  BRADO7033 [CAL80618.1]
GT4
  BRADO2066 [CAL75923.1]
  BRADO2201 [CAL76046.1]
  BRADO2218 [CAL76060.1]
  BRADO2427 [CAL76252.1]
  BRADO4230 [CAL77981.1]
  BRADO4826 [CAL78552.1]
  BRADO5197 [CAL78888.1]
  BRADO5206 [CAL78897.1]
  BRADO5697 [CAL79366.1]
  BRADO7022 [CAL80608.1]
  BRADO7042 [CAL80626.1]
  BRADO7046 [CAL80630.1]
  BRADO7071 [CAL80655.1]
  BRADO7072 [CAL80656.1]
  BRADO7076 [CAL80660.1]
  BRADO7078 [CAL80662.1]
  BRADO7053 [CAL80637.1]
GT5
  BRADO2453 [CAL76278.1]
  BRADO6612 [CAL80216.1]
GT9
  BRADO5203 [CAL78894.1]
GT19
  BRADO4127 [CAL77879.1]
GT20
  BRADO6952 (fragment) [CAL80539.1]
GT26
  BRADO4814 [CAL78540.1]
GT28
  BRADO5659 [CAL79329.1]
GT30
  BRADO6096 [CAL79748.1]
GT35
  BRADO0743 [CAL74668.1]
GT39
  BRADO1891 [CAL75759.1]
GT41
  BRADO1360 [CAL75255.1]
  BRADO1509 [CAL75396.1]
  BRADO4659 [CAL78390.1]
  BRADO5150 [CAL78844.1]
  BRADO5151 [CAL78845.1]
GT51
  BRADO0522 [CAL74461.1]
  BRADO0556 [CAL74493.1]
  BRADO2588 [CAL76407.1]
  BRADO2718 [CAL76531.1]
  BRADO3514 [CAL77295.1]
  BRADO3920 [CAL77680.1]
GT112
  BRADO6196 [CAL79844.1]
  BRADO3968 [CAL77724.1]
GT119
  BRADO5660 (FtsW) [CAL79330.1]
GT121
  BRADO5200 [CAL78891.1]
GTnc
  BRADO2014 [CAL75871.1]
  BRADO2018 [CAL75875.1]
PL12
  BRADO7043 [CAL80627.1]
CE1
  BRADO0509 [CAL74448.1]
CE4
  BRADO0288 [CAL74246.1]
  BRADO0867 [CAL74786.1]
  BRADO3370 [CAL77161.1]
  BRADO4564 [CAL78300.1]
  BRADO4566 [CAL78301.1]
  BRADO7089 [CAL80672.1]
CE11
  BRADO5652 [CAL79322.1]
CBM13
  BRADO6329 [CAL79964.1]
CBM48+GH13
  BRADO3025 [CAL76830.1]
  BRADO5096 [CAL78791.1]
  BRADO5817 [CAL79481.1]
  BRADO5818 [CAL79482.1]
  BRADO5819 [CAL79483.1]

This is Bradyrhizobium sp. ORS 278.